Pathway: Glycine, serine and threonine metabolism - Helicobacter heilmannii
KEGG pathway hhm00260
Organism: Helicobacter heilmannii (Prokaryotes > Bacteria > Campylobacterota > Helicobacter)
Derived from the reference map by orthology, which does not show that the pathway is active here.
Class: Metabolism > Amino acid metabolism

Serine is derived from 3-phospho-D-glycerate, an intermediate of glycolysis, and glycine is derived from serine. Threonine is an essential amino acid, which animals cannot synthesize. In bacteria and plants, threonine is derived from aspartate.

Threonine biosynthesis, aspartate => homoserine => threonine (module M00018, partly present):
1) L-Aspartate => 4-Phospho-L-aspartate. ATP + L-Aspartate <=> ADP + 4-Phospho-L-aspartate (R00480, EC 2.7.2.4). Catalysed by aspartate kinase: BN341_12950.
2) 4-Phospho-L-aspartate => L-Aspartate 4-semialdehyde. L-Aspartate 4-semialdehyde + Orthophosphate + NADP+ <=> 4-Phospho-L-aspartate + NADPH + H+ (R02291, EC 1.2.1.11). Catalysed by aspartate-semialdehyde dehydrogenase: BN341_2250.
3) L-Aspartate 4-semialdehyde <=> L-Homoserine. L-Homoserine + NAD+ <=> L-Aspartate 4-semialdehyde + NADH + H+ (R01773, EC 1.1.1.3). Catalysed by homoserine dehydrogenase: BN341_12390. Alternatively: L-Homoserine + NADP+ <=> L-Aspartate 4-semialdehyde + NADPH + H+ (R01775, EC 1.1.1.3). Catalysed by homoserine dehydrogenase: BN341_12390.
4) L-Homoserine => O-Phospho-L-homoserine. ATP + L-Homoserine <=> ADP + O-Phospho-L-homoserine (R01771, EC 2.7.1.39). Catalysed by homoserine kinase: BN341_18280.
5) O-Phospho-L-homoserine => L-Threonine. Reaction R01466. No gene is listed for this step.

Serine biosynthesis, glycerate-3P => serine (module M00020, partly present):
1) 3-Phospho-D-glycerate <=> 3-Phosphonooxypyruvate. 3-Phospho-D-glycerate + NAD+ <=> 3-Phosphonooxypyruvate + NADH + H+ (R01513, EC 1.1.1.95). Catalysed by D-3-phosphoglycerate dehydrogenase / 2-oxoglutarate reductase: BN341_19650.
2) 3-Phosphonooxypyruvate <=> O-Phospho-L-serine. Reaction R04173. No gene is listed for this step.
3) O-Phospho-L-serine => L-Serine. O-Phospho-L-serine + H2O <=> L-Serine + Orthophosphate (R00582, EC 3.1.3.3). Catalysed by phosphoserine phosphatase: BN341_16270.

Further reactions:
  L-Serine => Pyruvate. L-Serine <=> Pyruvate + Ammonia (R00220, EC 4.3.1.17). Catalysed by L-serine dehydratase: BN341_13000.
  L-Serine => Phosphatidylserine. CDP-diacylglycerol + L-Serine <=> CMP + Phosphatidylserine (R01800, EC 2.7.8.8). Catalysed by CDP-diacylglycerol---serine O-phosphatidyltransferase: BN341_13680.
  L-Serine => L-Tryptophan. L-Serine + Indoleglycerol phosphate <=> L-Tryptophan + D-Glyceraldehyde 3-phosphate + H2O (R02722, EC 4.2.1.20). Catalysed by tryptophan synthase alpha chain: BN341_4070; tryptophan synthase beta chain: BN341_5190.
  2-Phospho-D-glycerate <=> 3-Phospho-D-glycerate (R01518, EC 5.4.2.12). Catalysed by 2,3-bisphosphoglycerate-independent phosphoglycerate mutase: BN341_17290, BN341_17370.
